# Pinene, camphor and geraniol degradation - Marilutibacter alkalisoli
KEGG pathway lyj00907
Organism: Marilutibacter alkalisoli (Prokaryotes > Bacteria > other Gammaproteobacteria > Marilutibacter)
Derived from the reference map by orthology, which does not show that the pathway is active here.
Class: Metabolism > Metabolism of terpenoids and polyketides

## Reactions
  3-Hydroxy-3-(4-methylpent-3-en-1-yl)glutaryl-CoA => 7-Methyl-3-oxo-6-octenoyl-CoA. 3-Hydroxy-3-(4-methylpent-3-en-1-yl)glutaryl-CoA <=> 7-Methyl-3-oxo-6-octenoyl-CoA + Acetate (R08090, EC 4.1.3.4). Catalysed by hydroxymethylglutaryl-CoA lyase: FKV23_10005.
  7-Methyl-3-oxo-6-octenoyl-CoA => 5-Methylhex-4-enoyl-CoA. 7-Methyl-3-oxo-6-octenoyl-CoA + CoA <=> 5-Methylhex-4-enoyl-CoA + Acetyl-CoA (R08091, EC 2.3.1.16). Catalysed by acetyl-CoA acyltransferase: FKV23_08245.
  (2E)-5-Methylhexa-2,4-dienoyl-CoA => 3-Hydroxy-5-methylhex-4-enoyl-CoA. (2E)-5-Methylhexa-2,4-dienoyl-CoA + H2O <=> 3-Hydroxy-5-methylhex-4-enoyl-CoA (R08093, EC 4.2.1.17). Catalysed by 3-hydroxyacyl-CoA dehydrogenase / enoyl-CoA hydratase / 3-hydroxybutyryl-CoA epimerase: FKV23_10750.
  3-Hydroxy-5-methylhex-4-enoyl-CoA => 5-Methyl-3-oxo-4-hexenoyl-CoA. 3-Hydroxy-5-methylhex-4-enoyl-CoA + NAD+ <=> 5-Methyl-3-oxo-4-hexenoyl-CoA + NADH + H+ (R08094, EC 1.1.1.35). Catalysed by 3-hydroxyacyl-CoA dehydrogenase / enoyl-CoA hydratase / 3-hydroxybutyryl-CoA epimerase: FKV23_10750.
  5-Methyl-3-oxo-4-hexenoyl-CoA => 3-Methylcrotonyl-CoA. 5-Methyl-3-oxo-4-hexenoyl-CoA + CoA <=> 3-Methylcrotonyl-CoA + Acetyl-CoA (R08095, EC 2.3.1.16). Catalysed by acetyl-CoA acyltransferase: FKV23_08245.
  cis-2-Methyl-5-isopropylhexa-2,5-dienoyl-CoA => 3-Hydroxy-2,6-dimethyl-5-methylene-heptanoyl-CoA. cis-2-Methyl-5-isopropylhexa-2,5-dienoyl-CoA + H2O <=> 3-Hydroxy-2,6-dimethyl-5-methylene-heptanoyl-CoA (R06411, EC 4.2.1.17). Catalysed by 3-hydroxyacyl-CoA dehydrogenase / enoyl-CoA hydratase / 3-hydroxybutyryl-CoA epimerase: FKV23_10750.
  trans-2-Methyl-5-isopropylhexa-2,5-dienoyl-CoA => 3-Hydroxy-2,6-dimethyl-5-methylene-heptanoyl-CoA. trans-2-Methyl-5-isopropylhexa-2,5-dienoyl-CoA + H2O <=> 3-Hydroxy-2,6-dimethyl-5-methylene-heptanoyl-CoA (R06412, EC 4.2.1.17). Catalysed by 3-hydroxyacyl-CoA dehydrogenase / enoyl-CoA hydratase / 3-hydroxybutyryl-CoA epimerase: FKV23_10750.
  Links (R)-(+)-Citronellal and Citronellate. (R)-(+)-Citronellal + NAD+ + H2O <=> Citronellate + NADH + H+ (R08087, EC 1.2.1.-). Catalysed by citronellol/citronellal dehydrogenase: FKV23_02695.
  Links (S)-(-)-Citronellal and Citronellate. (S)-(-)-Citronellal + NAD+ + H2O <=> Citronellate + NADH + H+ (R08096, EC 1.2.1.-). Catalysed by citronellol/citronellal dehydrogenase: FKV23_02695.
  Links beta-Citronellol and (R)-(+)-Citronellal. beta-Citronellol + NAD+ <=> (R)-(+)-Citronellal + NADH + H+ (R10125, EC 1.1.1.-). Catalysed by citronellol/citronellal dehydrogenase: FKV23_02695.
  Links (-)-Citronellol and (S)-(-)-Citronellal. (-)-Citronellol + NAD+ <=> (S)-(-)-Citronellal + NADH + H+ (R10126, EC 1.1.1.-). Catalysed by citronellol/citronellal dehydrogenase: FKV23_02695.
